EMBL GEMs Defluviimonas indica DSM 24802: Anaplerotic Reactions
Organism: Defluviimonas indica DSM 24802
5 reactions and 6 genes.
The model file names no subsystems; reactions are grouped by the subsystem or pathway that their identifiers have in BiGG, VMH, KEGG or MetaCyc, so a group may be only a fragment of its pathway.

- Acetyl-CoA + Glyoxylate + H2O => CoA + H+ + L-Malate in the cytosol. Malate synthase (EC 2.3.3.9), encoded by WP_035842060.1.
- L-Malate + NADP+ => CO2 + NADPH + Pyruvate in the cytosol. Malic enzyme (NADP) (EC 1.1.1.40), encoded by WP_035846092.1.
- H2O + Diphosphate => H+ + 2 Phosphate in the cytosol. Inorganic diphosphatase (EC 3.6.1.1), encoded by WP_035842174.1 or WP_035845268.1 or WP_035845722.1.
- H2O + Inorganic triphosphate => H+ + Phosphate + Diphosphate in the cytosol. Inorganic triphosphatase (EC 3.6.1.25), encoded by WP_035845268.1 or WP_035845722.1.
- ATP + Oxaloacetate => ADP + CO2 + Phosphoenolpyruvate in the cytosol. Phosphoenolpyruvate carboxykinase (EC 4.1.1.49), encoded by WP_035844652.1.

Genes: WP_035842060.1, WP_035846092.1, WP_035842174.1, WP_035845268.1, WP_035845722.1, WP_035844652.1